L-phenylalanine biosynthesis in Aeromonas salmonicida subsp. pectinolytica 34mel

Class: Amino-acid biosynthesis. Proteins placed by automatic annotation (unreviewed entries).

Sub-pathway: phenylpyruvate from prephenate
Step 1 of 1: prephenate dehydratase (EC 4.2.1.51); chorismate mutase (EC 5.4.99.5). Genes: pheA (Asalp_12370, T0P5S3)
  prephenate + H(+) = 3-phenylpyruvate + CO2 + H2O [RHEA:21648]
  chorismate = prephenate [RHEA:13897]
